FoF1-type ATP synthase in Ktedonosporobacter rubrisoli SCAWS-G2

Genome GCF_004208415.1 (Chloroflexota); 8 of 12 orthologous groups present.

- AtpA, FoF1-type ATP synthase, alpha subunit (COG0056; EC 7.1.2.2): EPA93_RS28775 (WP_129890822.1, 510 aa)
- AtpD, FoF1-type ATP synthase, beta subunit (COG0055; EC 7.1.2.2): EPA93_RS28765 (WP_129890820.1, 473 aa), EPA93_RS35185 (WP_129891997.1, 470 aa)
- AtpG, FoF1-type ATP synthase, gamma subunit (COG0224; EC 7.1.2.2): EPA93_RS28770 (WP_129890821.1, 296 aa)
- AtpH, FoF1-type ATP synthase, delta subunit (COG0712; EC 7.1.2.2): EPA93_RS28780 (WP_129890823.1, 219 aa)
- AtpC, FoF1-type ATP synthase, epsilon subunit (COG0355; EC 7.1.2.2): EPA93_RS28760 (WP_129890819.1, 151 aa)
- AtpB, FoF1-type ATP synthase, membrane subunit a (COG0356; EC 7.1.2.2): EPA93_RS28795 (WP_129890826.1, 296 aa)
- AtpF, FoF1-type ATP synthase, membrane subunit b or b' (COG0711; EC 7.1.2.2): EPA93_RS28785 (WP_129890824.1, 182 aa)
- AtpE, FoF1-type ATP synthase, membrane subunit c/Archaeal/vacuolar-type H+-ATPase, subunit K (COG0636; EC 7.1.2.2): EPA93_RS32165 (WP_129891442.1, 73 aa)
Not found in this genome: AtpI (COG3312), AtpZ (COG5336), Atp1 (COG5756), AtpR (COG5757)
